A KEGG organism pathway
Organism: Duganella zoogloeoides (Prokaryotes > Bacteria > Betaproteobacteria > Duganella)
Projected from a reference pathway through KEGG orthologs, so not all of it need apply to this organism.

[Reactions]
- 1D-myo-Inositol 3-phosphate => myo-Inositol. 1D-myo-Inositol 3-phosphate + H2O <=> myo-Inositol + Orthophosphate (R01187, EC 3.1.3.25). Catalysed by myo-inositol-1(or 4)-monophosphatase: SR858_06765.
- Inositol 1-phosphate => myo-Inositol. Inositol 1-phosphate + H2O <=> myo-Inositol + Orthophosphate (R01185, EC 3.1.3.25). Catalysed by myo-inositol-1(or 4)-monophosphatase: SR858_06765.
- 2,4,6/3,5-Pentahydroxycyclohexanone <=> 3D-3,5/4-Trihydroxycyclohexane-1,2-dione. 2,4,6/3,5-Pentahydroxycyclohexanone <=> 3D-3,5/4-Trihydroxycyclohexane-1,2-dione + H2O (R02782, EC 4.2.1.44). Catalysed by inosose dehydratase: SR858_16340.
- 3-Oxopropanoate => Acetyl-CoA. 3-Oxopropanoate + CoA + NAD+ <=> Acetyl-CoA + CO2 + NADH + H+ (R00705, EC 1.2.1.18, 1.2.1.27). Catalysed by malonate-semialdehyde dehydrogenase (acetylating) / methylmalonate-semialdehyde dehydrogenase: SR858_21415.
- 3-Oxopropanoate => Acetyl-CoA. 3-Oxopropanoate + CoA + NADP+ <=> Acetyl-CoA + CO2 + NADPH + H+ (R00706, EC 1.2.1.18). Catalysed by malonate-semialdehyde dehydrogenase (acetylating) / methylmalonate-semialdehyde dehydrogenase: SR858_21415.
- Glycerone phosphate => D-Glyceraldehyde 3-phosphate. D-Glyceraldehyde 3-phosphate <=> Glycerone phosphate (R01015, EC 5.3.1.1). Catalysed by triosephosphate isomerase (TIM): tpiA (SR858_17785).
- myo-Inositol 4-phosphate => myo-Inositol. myo-Inositol 4-phosphate + H2O <=> myo-Inositol + Orthophosphate (R01186, EC 3.1.3.25). Catalysed by myo-inositol-1(or 4)-monophosphatase: SR858_06765.
- Phytic acid => D-myo-Inositol 1,2,4,5,6-pentakisphosphate. Phytic acid + H2O <=> D-myo-Inositol 1,2,4,5,6-pentakisphosphate + Orthophosphate (R03371, EC 3.1.3.8). Catalysed by 3-phytase: SR858_06510.

Name of this pathway: Inositol phosphate metabolism - Duganella zoogloeoides
KEGG pathway dzo00562
Class: Metabolism > Carbohydrate metabolism
